Organism: Zea mays NC350
Source: MaizeGDB_E2P2_NC350 E2P2 pathway table (computationally predicted pathway/genome database)

Reaction steps:
1. S-adenosyl-L-methionine + (indol-3-yl)acetate => methyl (indol-3-yl)acetate + S-adenosyl-L-homocysteine (EC 2.1.1.278)
   no enzyme is linked to this step in the database
   follows step 2
2. methyl (indol-3-yl)acetate + H2O => H+ + (indol-3-yl)acetate + methanol (EC 3.1.1.1)
   enzyme: carboxylesterase, encoded by Zm00036ab011430, Zm00036ab039040, Zm00036ab039060, Zm00036ab041070, Zm00036ab068980, Zm00036ab094100, Zm00036ab096970, Zm00036ab102110, Zm00036ab103860, Zm00036ab103920, Zm00036ab103940, Zm00036ab115350, Zm00036ab115360, Zm00036ab120450, Zm00036ab120470, Zm00036ab122490, Zm00036ab122750, Zm00036ab122760, Zm00036ab122850, Zm00036ab124580, Zm00036ab127060, Zm00036ab127130, Zm00036ab135660, Zm00036ab148540, Zm00036ab151190, Zm00036ab185690, Zm00036ab185810, Zm00036ab188100, Zm00036ab200960, Zm00036ab200970, Zm00036ab207550, Zm00036ab209830, Zm00036ab218800, Zm00036ab227120, Zm00036ab230930, Zm00036ab234130, Zm00036ab234660, Zm00036ab243540, Zm00036ab244220, Zm00036ab250500, Zm00036ab261080, Zm00036ab270470, Zm00036ab279780, Zm00036ab279790, Zm00036ab279810, Zm00036ab280150, Zm00036ab284040, Zm00036ab286690, Zm00036ab291550, Zm00036ab293780, Zm00036ab296780, Zm00036ab296950, Zm00036ab296960, Zm00036ab301330, Zm00036ab303450, Zm00036ab309160, Zm00036ab309850, Zm00036ab309860, Zm00036ab309870, Zm00036ab309880, Zm00036ab309900, Zm00036ab309910, Zm00036ab317840, Zm00036ab319120, Zm00036ab324770, Zm00036ab324980, Zm00036ab324990, Zm00036ab325010, Zm00036ab325030, Zm00036ab325050, Zm00036ab325070, Zm00036ab332060, Zm00036ab337290, Zm00036ab339330, Zm00036ab339360, Zm00036ab339410, Zm00036ab339430, Zm00036ab339440, Zm00036ab346500, Zm00036ab346510, Zm00036ab348950, Zm00036ab348960, Zm00036ab348980, Zm00036ab348990, Zm00036ab349000, Zm00036ab349060, Zm00036ab352800, Zm00036ab360310, Zm00036ab360560, Zm00036ab361620, Zm00036ab361630, Zm00036ab362660, Zm00036ab362670, Zm00036ab376590, Zm00036ab384190, Zm00036ab384200, Zm00036ab384210, Zm00036ab387620, Zm00036ab387660, Zm00036ab394040, Zm00036ab409110, Zm00036ab436230

Genes (102): Zm00036ab011430, Zm00036ab039040, Zm00036ab039060, Zm00036ab041070, Zm00036ab068980, Zm00036ab094100, Zm00036ab096970, Zm00036ab102110, Zm00036ab103860, Zm00036ab103920, Zm00036ab103940, Zm00036ab115350, Zm00036ab115360, Zm00036ab120450, Zm00036ab120470, Zm00036ab122490, Zm00036ab122750, Zm00036ab122760, Zm00036ab122850, Zm00036ab124580, Zm00036ab127060, Zm00036ab127130, Zm00036ab135660, Zm00036ab148540, Zm00036ab151190, Zm00036ab185690, Zm00036ab185810, Zm00036ab188100, Zm00036ab200960, Zm00036ab200970, Zm00036ab207550, Zm00036ab209830, Zm00036ab218800, Zm00036ab227120, Zm00036ab230930, Zm00036ab234130, Zm00036ab234660, Zm00036ab243540, Zm00036ab244220, Zm00036ab250500, Zm00036ab261080, Zm00036ab270470, Zm00036ab279780, Zm00036ab279790, Zm00036ab279810, Zm00036ab280150, Zm00036ab284040, Zm00036ab286690, Zm00036ab291550, Zm00036ab293780, Zm00036ab296780, Zm00036ab296950, Zm00036ab296960, Zm00036ab301330, Zm00036ab303450, Zm00036ab309160, Zm00036ab309850, Zm00036ab309860, Zm00036ab309870, Zm00036ab309880, Zm00036ab309900, Zm00036ab309910, Zm00036ab317840, Zm00036ab319120, Zm00036ab324770, Zm00036ab324980, Zm00036ab324990, Zm00036ab325010, Zm00036ab325030, Zm00036ab325050, Zm00036ab325070, Zm00036ab332060, Zm00036ab337290, Zm00036ab339330, Zm00036ab339360, Zm00036ab339410, Zm00036ab339430, Zm00036ab339440, Zm00036ab346500, Zm00036ab346510, Zm00036ab348950, Zm00036ab348960, Zm00036ab348980, Zm00036ab348990, Zm00036ab349000, Zm00036ab349060, Zm00036ab352800, Zm00036ab360310, Zm00036ab360560, Zm00036ab361620, Zm00036ab361630, Zm00036ab362660, Zm00036ab362670, Zm00036ab376590, Zm00036ab384190, Zm00036ab384200, Zm00036ab384210, Zm00036ab387620, Zm00036ab387660, Zm00036ab394040, Zm00036ab409110, Zm00036ab436230

The pathway described above is: methyl indole-3-acetate interconversion

Identifier: PWY-6303
Synonyms: MeIAA interconversion; Methyl IAA biosynthesis
Pathway class: Auxin Biosynthesis; Metabolite Interconversion
Linked pathways: (indol-3-yl)acetate -> indole-3-acetate biosynthesis II
Evidence in the reference record: experimental
References: PMID 16169896, 18467465

Summary (from the reference record of this pathway):
Indole-3-acetic acid (IAA) is an abundant form of the potent phytohormone auxin. It affects many aspects of plant growth and development and also participates in responses to biotic and abiotic stimuli [PMID 15749753, 18541211]. IAA can be conjugated to a number of small molecules, including sugars and amino acids and it can be modified with additional functional groups, including a methyl group. All of these additions, including methylation, can affect the biological activity and biochemical properties of this important hormone [PMID 15749753]. The biological relevance of methyl IAA (MeIAA) is still under investigation. The addition of a methyl group to IAA converts it from an acid to a nonpolar compound and should enable it to cross membranes more easily. [PMID 18467465]. Some experiments suggest that MeIAA is an inactive form of IAA [PMID 18467465]. On the other hand, several studies have shown that the exogenous application of MeIAA can cause auxin-like phenotypic changes in plants, and, in some cases, the phenotypes are even stronger than when IAA is applied directly [PMID 16169896, 17926040]. Therefore, if MeIAA is inactive, this suggests that plants must have adequate levels of MeIAA methylesterase activity to convert exogenously applied MeIAA to IAA. Endogenous MeIAA, like methyl salicylate [PMID 17916738], may be a transport form of the hormone that is moved from its site of production to a site of auxin activity and then transformed into active IAA by methylesterases [PMID 18467465]. MeIAA is difficult to detect in plants [PMID 16169896, 18467465], and this compound only accumulates at very low levels in Arabidopsis [PMID 18367217] however it has been observed in a number of plant species (catalogued in KNApSAcK). In addition, the phenotypic effects caused by changes the levels of IAMT or MES activity in plants argue that this pathway is important for normal plant growth and development [PMID 16169896, 18467465]. Additional work will be needed to clarify the biological role of MeIAA and to identify the taxonomic distribution of this pathway that can reversibly methylate an important regulator of plant growth, development, and environmental response. Please note: Neither MeIAA nor MeIAA methylesterase activity have been experimentally verified in Populus trichocarpa or Picea glauca even though both have active IAA methyltransferases [PMID 17499822, 19369216]. However, it seems likely that the back reaction occurs. Notably, Populus trichocarpa and other Picea species do have predicted proteins with high similarity to the MeIAA methylesterase from Arabidopsis.
